# Methane metabolism - Phenylobacterium zucineum
KEGG pathway pzu00680
Organism: Phenylobacterium zucineum (Prokaryotes > Bacteria > Alphaproteobacteria > Phenylobacterium)
The steps and any description are KEGG's general ones. This genome's genes are matched to them by orthology.
Class: Metabolism > Energy metabolism

[Serine biosynthesis, glycerate-3P => serine (module M00020, complete in this genome)]
Step 1: 3-Phospho-D-glycerate => 3-Phosphonooxypyruvate. 3-Phospho-D-glycerate + NAD+ <=> 3-Phosphonooxypyruvate + NADH + H+ (R01513, EC 1.1.1.95). Catalysed by D-3-phosphoglycerate dehydrogenase / 2-oxoglutarate reductase: serA (PHZ_c3272).
Step 2: 3-Phosphonooxypyruvate => O-Phospho-L-serine. O-Phospho-L-serine + 2-Oxoglutarate <=> 3-Phosphonooxypyruvate + L-Glutamate (R04173, EC 2.6.1.52). Catalysed by phosphoserine aminotransferase: serC (PHZ_c3273).
Step 3: O-Phospho-L-serine => L-Serine. O-Phospho-L-serine + H2O <=> L-Serine + Orthophosphate (R00582, EC 3.1.3.3). Catalysed by phosphoserine phosphatase: serB (PHZ_c0875).

[F420 biosynthesis, archaea (module M00378, partly present)]
Step 1: 5-Amino-6-(1-D-ribitylamino)uracil => 5-Amino-5-(4-hydroxybenzyl)-6-(D-ribitylimino)-5,6-dihydrouracil. 5-Amino-6-(1-D-ribitylamino)uracil + L-Tyrosine + S-Adenosyl-L-methionine <=> 5-Amino-5-(4-hydroxybenzyl)-6-(D-ribitylimino)-5,6-dihydrouracil + Iminoglycine + L-Methionine + 5'-Deoxyadenosine (R12161, EC 2.5.1.147). Catalysed by FO synthase: PHZ_c2536.
Step 2: 5-Amino-5-(4-hydroxybenzyl)-6-(D-ribitylimino)-5,6-dihydrouracil => 7,8-Didemethyl-8-hydroxy-5-deazariboflavin. 5-Amino-5-(4-hydroxybenzyl)-6-(D-ribitylimino)-5,6-dihydrouracil + S-Adenosyl-L-methionine <=> 7,8-Didemethyl-8-hydroxy-5-deazariboflavin + Ammonia + L-Methionine + 5'-Deoxyadenosine (R12162, EC 4.3.1.32). Catalysed by FO synthase: PHZ_c2536.
Step 3: New starting compound: (2S)-2-Phospholactate => (2S)-Lactyl-2-diphospho-5'-guanosine. (2S)-2-Phospholactate + GTP <=> (2S)-Lactyl-2-diphospho-5'-guanosine + Diphosphate (R09397, EC 2.7.7.68). Catalysed by 2-phospho-L-lactate/phosphoenolpyruvate guanylyltransferase: PHZ_c2537.
Step 4: (2S)-Lactyl-2-diphospho-5'-guanosine + 7,8-Didemethyl-8-hydroxy-5-deazariboflavin => Coenzyme F420-0. 7,8-Didemethyl-8-hydroxy-5-deazariboflavin + (2S)-Lactyl-2-diphospho-5'-guanosine <=> Coenzyme F420-0 + GMP (R09398, EC 2.7.8.28). Catalysed by LPPG:FO 2-phospho-L-lactate transferase: PHZ_c2538.
Step 5: Coenzyme F420-0 => Coenzyme F420-1. Coenzyme F420-0 + GTP + L-Glutamate <=> Coenzyme F420-1 + GDP + Orthophosphate (R09399, EC 6.3.2.31). Catalysed by coenzyme F420-0:L-glutamate ligase / coenzyme F420-1:gamma-L-glutamate ligase: PHZ_c2547.
Step 6: Coenzyme F420-1 => Coenzyme F420. Coenzyme F420-1 + GTP + L-Glutamate <=> Coenzyme F420 + GDP + Orthophosphate (R09400, EC 6.3.2.34). Catalysed by coenzyme F420-0:L-glutamate ligase / coenzyme F420-1:gamma-L-glutamate ligase: PHZ_c2547.

[Formaldehyde assimilation, ribulose monophosphate pathway (module M00345, partly present)]
Step 1: D-Ribulose 5-phosphate + Formaldehyde => D-arabino-Hex-3-ulose 6-phosphate. Reaction R05338. No gene is listed for this step.
Step 2: D-arabino-Hex-3-ulose 6-phosphate => D-Fructose 6-phosphate. Reaction R05339. No gene is listed for this step.
Step 3: D-Fructose 6-phosphate => D-Fructose 1,6-bisphosphate. ATP + D-Fructose 6-phosphate <=> ADP + D-Fructose 1,6-bisphosphate (R00756, EC 2.7.1.11). Catalysed by 6-phosphofructokinase 2: PHZ_c0451.
Step 4: D-Fructose 1,6-bisphosphate <=> D-Glyceraldehyde 3-phosphate. D-Fructose 1,6-bisphosphate <=> Glycerone phosphate + D-Glyceraldehyde 3-phosphate (R01068, EC 4.1.2.13). Catalysed by fructose-bisphosphate aldolase, class II: fbaA (PHZ_c3193).

[Further reactions]
- Glycine => L-Serine. 5,10-Methylenetetrahydrofolate + Glycine + H2O <=> Tetrahydrofolate + L-Serine (R00945, EC 2.1.2.1). Catalysed by glycine hydroxymethyltransferase: glyA (PHZ_c1675).
- 2-Phospho-D-glycerate <=> Phosphoenolpyruvate. 2-Phospho-D-glycerate <=> Phosphoenolpyruvate + H2O (R00658, EC 4.2.1.11). Catalysed by enolase 1/2/3: PHZ_c1747.
- Phosphoenolpyruvate => Oxaloacetate. Orthophosphate + Oxaloacetate <=> H2O + Phosphoenolpyruvate + CO2 (R00345, EC 4.1.1.31). Catalysed by phosphoenolpyruvate carboxylase: ppc (PHZ_c1154), PHZ_p0099.
- Oxaloacetate => (S)-Malate. (S)-Malate + NAD+ <=> Oxaloacetate + NADH + H+ (R00342, EC 1.1.1.37). Catalysed by malate dehydrogenase: mdh (PHZ_c0152).
- Acetate <=> Acetyl phosphate. ATP + Acetate <=> ADP + Acetyl phosphate (R00315, EC 2.7.2.1). Catalysed by acetate kinase: ackA (PHZ_p0204), PHZ_p0080.
- Acetyl phosphate <=> Acetyl-CoA. Acetyl-CoA + Orthophosphate <=> CoA + Acetyl phosphate (R00230, EC 2.3.1.8). Catalysed by phosphate acetyltransferase: PHZ_p0081, PHZ_p0181.
- Acetate <=> Acetyl-CoA. ATP + Acetate + CoA <=> AMP + Diphosphate + Acetyl-CoA (R00235, EC 6.2.1.1). Catalysed by acetyl-CoA synthetase: PHZ_c2824, acs (PHZ_c3413).
- (2R)-3-Sulfolactate => 3-Sulfopyruvate. (2R)-3-Sulfolactate + NAD+ <=> 3-Sulfopyruvate + NADH + H+ (R07136, EC 1.1.1.37). Catalysed by malate dehydrogenase: mdh.
- D-Fructose 1,6-bisphosphate => D-Fructose 6-phosphate. D-Fructose 1,6-bisphosphate + H2O <=> D-Fructose 6-phosphate + Orthophosphate (R00762, EC 3.1.3.11). Catalysed by fructose-1,6-bisphosphatase II / sedoheptulose-1,7-bisphosphatase: glpX (PHZ_c1642).
- L-Serine => 5,10-Methylenetetrahydromethanopterin. L-Serine + 5,6,7,8-Tetrahydromethanopterin <=> 5,10-Methylenetetrahydromethanopterin + Glycine + H2O (R09099, EC 2.1.2.1). Catalysed by glycine hydroxymethyltransferase: glyA.
- 2-Phospho-D-glycerate <=> 3-Phospho-D-glycerate (R01518, EC 5.4.2.11). Catalysed by 2,3-bisphosphoglycerate-dependent phosphoglycerate mutase: gpm (PHZ_c2957), PHZ_p0066, PHZ_p0028.
- Phosphoenolpyruvate => Enolpyruvoyl-2-diphospho-5'-guanosine. Phosphoenolpyruvate + GTP <=> Enolpyruvoyl-2-diphospho-5'-guanosine + Diphosphate (R12646, EC 2.7.7.105). Catalysed by 2-phospho-L-lactate/phosphoenolpyruvate guanylyltransferase: PHZ_c2537.
- Enolpyruvoyl-2-diphospho-5'-guanosine + 7,8-Didemethyl-8-hydroxy-5-deazariboflavin => Dehydro coenzyme F420-0. Enolpyruvoyl-2-diphospho-5'-guanosine + 7,8-Didemethyl-8-hydroxy-5-deazariboflavin <=> GMP + Dehydro coenzyme F420-0 (R12648, EC 2.7.8.28). Catalysed by LPPG:FO 2-phospho-L-lactate transferase: PHZ_c2538.
- Pyruvate => Phosphoenolpyruvate. ATP + Pyruvate + H2O <=> AMP + Phosphoenolpyruvate + Orthophosphate (R00199, EC 2.7.9.2). Catalysed by pyruvate, water dikinase: ppsA (PHZ_c0457), PHZ_p0195.
- S-(Hydroxymethyl)glutathione => S-Formylglutathione. S-(Hydroxymethyl)glutathione + NAD+ <=> S-Formylglutathione + NADH + H+ (R06983, EC 1.1.1.284). Catalysed by S-(hydroxymethyl)glutathione dehydrogenase / alcohol dehydrogenase: PHZ_c2025, adhI (PHZ_c0845).
- S-Formylglutathione => Formate. S-Formylglutathione + H2O <=> Formate + Glutathione (R00527, EC 3.1.2.12). Catalysed by S-formylglutathione hydrolase: PHZ_c2024.

[Modules complete in this genome]
- Serine biosynthesis, glycerate-3P => serine (M00020)
